Organism: Davidia involucrata
Source: MapMan bin assignment (PLAZA 5.0)

Genes assigned to this bin (5):
Dinv15952, Dinv30149, Dinv18244, Dinv30587, Dinv38109

MapMan bin: RNA processing > messenger ribonucleoparticle (mRNP) export > TREX/THO mRNP trafficking complex > helicase (UAP56)
Identifier: 16.10.1.3
Parent bin: RNA processing > messenger ribonucleoparticle (mRNP) export > TREX/THO mRNP trafficking complex
